Organism: Rhodococcus maanshanensis. Proteins placed by automatic annotation (unreviewed entries).

Sub-pathway: XMP from IMP
Step 1 of 1: IMP dehydrogenase (EC 1.1.1.205). Genes: guaB (SAMN05444583_10459, A0A1H7KH09)
  IMP + NAD(+) + H2O = XMP + NADH + H(+) [RHEA:11708]

Pathway: XMP biosynthesis via de novo pathway (purine metabolism) in Rhodococcus maanshanensis.
